A KEGG organism pathway
Organism: Paraburkholderia caledonica (Prokaryotes > Bacteria > Betaproteobacteria > Paraburkholderia)
The steps and any description are KEGG's general ones. This genome's genes are matched to them by orthology.
Only part of this genome's gene assignments is listed here.

Reactions:
  Palmitoyl-CoA => Hexadecanoic acid. Palmitoyl-CoA + H2O <=> CoA + Hexadecanoic acid (R01274, EC 3.1.2.2, 3.1.2.-). Catalysed by acyl-CoA thioesterase I: CUJ87_07760, CUJ87_08015; acyl-CoA thioesterase: CUJ87_01995.
  Stearoyl-CoA => Oleoyl-CoA. Stearoyl-CoA + 2 Ferrocytochrome b5 + Oxygen + 2 H+ <=> Oleoyl-CoA + 2 Ferricytochrome b5 + 2 H2O (R02222, EC 1.14.19.1). Catalysed by stearoyl-CoA desaturase (Delta-9 desaturase): CUJ87_13580.
  Palmitoyl-CoA => Palmitoleoyl-CoA. Palmitoyl-CoA + 2 Ferrocytochrome b5 + Oxygen + 2 H+ <=> Palmitoleoyl-CoA + 2 Ferricytochrome b5 + 2 H2O (R12173, EC 1.14.19.1). Catalysed by stearoyl-CoA desaturase (Delta-9 desaturase): CUJ87_13580.

Name of this pathway: Biosynthesis of unsaturated fatty acids - Paraburkholderia caledonica
KEGG pathway pcj01040
Class: Metabolism > Lipid metabolism
